Molybdopterin biosynthesis in Pseudofulvimonas gallinarii

Class: Cofactor biosynthesis. Proteins placed by automatic annotation (unreviewed entries).

Member: molybdopterin molybdotransferase (EC 2.10.1.1). Genes: EDC25_10178 (A0A4R3LLN4)
  adenylyl-molybdopterin + molybdate = Mo-molybdopterin + AMP + H(+) [RHEA:35047]
Other members. Genes: EDC25_1057 (A0A4S3KTJ7)
